Carbohydrate-active enzymes of one genome, by CAZy family (locus or protein name [GenBank protein]).
Glycoside Hydrolases (GH) in 1 proteins; GlycosylTransferases (GT) in 5 proteins; Carbohydrate Esterases (CE) in 1 proteins

GHnc (1): wYak_01570 [QVU15386.1]
GT2 (1): wYak_01200 [QVU15351.1]
GT4 (1): wYak_10580 [QVU16191.1]
GT28 (1): wYak_02100 (MurG) [QVU15431.1]
GT119 (2): wYak_07960 (RodA) [QVU15960.1]; wYak_01460 (FtsW) [QVU15375.1]
CE4 (1): wYak_04640 [QVU15660.1]

This is Wolbachia endosymbiont of Drosophila yakuba wYak.